Organism: Nitrospirillum viridazoti CBAmc. Proteins placed by automatic annotation (unreviewed entries).

Member: 4-hydroxybenzoate polyprenyltransferase (EC 2.5.1.39). Genes: ubiA (Y958_10710, A0A248JR79)
  all-trans-octaprenyl diphosphate + 4-hydroxybenzoate = 4-hydroxy-3-(all-trans-octaprenyl)benzoate + diphosphate [RHEA:27782]
Member: 2-methoxy-6-polyprenyl-1,4-benzoquinol methylase (EC 2.1.1.201); demethylmenaquinone methyltransferase (EC 2.1.1.163). Genes: ubiE (Y958_01185, A0A248JSR2)
  a 2-methoxy-6-(all-trans-polyprenyl)benzene-1,4-diol + S-adenosyl-L-methionine = a 5-methoxy-2-methyl-3-(all-trans-polyprenyl)benzene-1,4-diol + S-adenosyl-L-homocysteine + H(+) [RHEA:28286]
  a 2-demethylmenaquinol + S-adenosyl-L-methionine = a menaquinol + S-adenosyl-L-homocysteine + H(+) [RHEA:42640]
Member: 3-demethylubiquinol 3-O-methyltransferase (EC 2.1.1.64); 2-polyprenyl-6-hydroxyphenol methylase (EC 2.1.1.222). Genes: ubiG (Y958_01585, A0A248JMA2)
  a 3-demethylubiquinol + S-adenosyl-L-methionine = a ubiquinol + S-adenosyl-L-homocysteine + H(+) [RHEA:44380]
  a 3-(all-trans-polyprenyl)benzene-1,2-diol + S-adenosyl-L-methionine = a 2-methoxy-6-(all-trans-polyprenyl)phenol + S-adenosyl-L-homocysteine + H(+) [RHEA:31411]
Member: 3-demethoxyubiquinol 3-hydroxylase (EC 1.14.99.60). Genes: coq7 (Y958_02460, A0A248JME9)
  a 5-methoxy-2-methyl-3-(all-trans-polyprenyl)benzene-1,4-diol + AH2 + O2 = a 3-demethylubiquinol + A + H2O [RHEA:50908]
Other members. Genes: Y958_00370 (A0A248JL25), ubiB (Y958_01180, A0A248JLQ4), ubiU (Y958_29580, A0A248K2U8), ubiV (Y958_29575, A0A248K361)

Pathway: ubiquinone biosynthesis (cofactor biosynthesis) in Nitrospirillum viridazoti CBAmc.
